adenine and adenosine salvage II

Organism: Zea mays Oh43
Source: MaizeGDB_E2P2_Oh43 E2P2 pathway table (computationally predicted pathway/genome database)

Identifier: PWY-6605
Synonyms: adenosine nucleosides salvage II
Pathway class: Adenine and Adenosine Salvage
Linked pathways: adenosine -> adenosine nucleotides degradation II
Evidence in the reference record: experimental

Summary (from the reference record of this pathway):
Adenosine nucleotides can be synthesized de novo. In that route AMP (AMP) is synthesized via inosine-5'-phosphate (IMP) and adenylo-succinate, which is converted to AMP by the action of adenylosuccinate lyase (see adenosine nucleotides de novo biosynthesis). Note that the free base adenine or the ribonucleoside adenosine are not produced via the de novo pathway. Many organisms can also recycle adenosine nucleotides by a combination of degradation and salvage pathways. The degradation pathways are responsible for the conversion of the nucleotides to the nucleoside (adenosine) and free base form (adenine), and further degradation to compounds that can be catabolized to basic building blocks (for example, see adenosine nucleotides degradation II). The pathway described here is found in both prokaryotic and eukaryotic organisms. In it the purine nucleoside is first hydrolyzed to ribose and an adenine base by nucleoside hydrolases. The bases are then converted to the mononucleotide form AMP by adenine-guanine phosphoribosyltransferase, which utilizes 5-phospho-α-D-ribose 1-diphosphate. The pathway has been described in both prokaryotes [PMID 4328693, 11027694] and green plants [PMID 861230, 12010467]. Other routes from adenosine to AMP are described in adenine and adenosine salvage I and adenine and adenosine salvage VI.

Reactions in order:
1. H2O + adenosine => D-ribofuranose + adenine (EC 3.2.2.7; ADENOSINE-NUCLEOSIDASE-RXN)
   enzyme: adenosine nucleosidase, encoded by Zm00039ab357470
2. adenine + 5-phospho-α-D-ribose 1-diphosphate => AMP + diphosphate (EC 2.4.2.7; ADENPRIBOSYLTRAN-RXN)
   enzyme: adenine phosphoribosyltransferase, encoded by Zm00039ab031170, Zm00039ab078560, Zm00039ab136610, Zm00039ab188250, Zm00039ab252390, Zm00039ab315350, Zm00039ab363690

Genes (8): Zm00039ab357470, Zm00039ab031170, Zm00039ab078560, Zm00039ab136610, Zm00039ab188250, Zm00039ab252390, Zm00039ab315350, Zm00039ab363690
